AGORA2 Porphyromonas gingivicanis JCM 15907: Glutamate metabolism
Organism: Porphyromonas gingivicanis JCM 15907
7 reactions and 5 genes.
Reactions are grouped by the subsystem they have in other AGORA2 strains.

1. glutamate racemase (GLUR), EC 5.1.1.3
   D-Glutamate ⇌ L-glutamate  (cytoplasm)
   Genes: JCM15907_RS04880

2. 4-aminobutyrate transaminase (ABTAr), EC 2.6.1.19
   4-Aminobutanoate + 2-Oxoglutarate ⇌ L-glutamate + Succinic semialdehyde  (cytoplasm)

3. glutamate dehydrogenase (NADP) (GLUDy), EC 1.4.1.4
   L-glutamate + Water + Nicotinamide adenine dinucleotide phosphate ⇌ 2-Oxoglutarate + proton + Nicotinamide adenine dinucleotide phosphate - reduced + Ammonium  (cytoplasm)
   Genes: JCM15907_RS04105

4. L-Glutamate:NADP+ oxidoreductase (transaminating) (GLUOX), EC 1.4.1.13
   2 L-glutamate + Nicotinamide adenine dinucleotide phosphate ⇌ 2-Oxoglutarate + L-glutamine + proton + Nicotinamide adenine dinucleotide phosphate - reduced  (cytoplasm)
   Genes: unknown gene and JCM15907_RS04385

5. glutaminase (GLUN), EC 1.4.1.13, 1.4.7.1, 3.5.1.2, 3.5.1.38, 4.3.3.6, 6.3.4.2, 6.3.5.2, 6.3.5.4, 6.3.5.5
   L-glutamine + Water → L-glutamate + Ammonium  (cytoplasm)
   Genes: JCM15907_RS04160

6. 1-pyrroline-5-carboxylate dehydrogenase (P5CD), EC 1.5.1.12
   1-Pyrroline-5-carboxylate + 2 Water + Nicotinamide adenine dinucleotide → L-glutamate + proton + Nicotinamide adenine dinucleotide - reduced  (cytoplasm)
   Genes: JCM15907_RS04535

7. 1-pyrroline-5-carboxylate dehydrogenase (PUTA3), EC 1.5.1.12
   L-Glutamate 5-semialdehyde + Water + Nicotinamide adenine dinucleotide → L-glutamate + 2 proton + Nicotinamide adenine dinucleotide - reduced  (cytoplasm)
   Genes: JCM15907_RS04535

Genes: JCM15907_RS04105, JCM15907_RS04160, JCM15907_RS04385, JCM15907_RS04880, JCM15907_RS04535